Organism: Methylovorus glucosotrophus SIP3-4, genome GCF_000023745.1 (Betaproteobacteria); 8 of 10 orthologous groups of one pathway present.

- ThrA, Homoserine dehydrogenase (COG0460; EC 1.1.1.3): MSIP34_RS04465 (WP_015829678.1, 437 aa)
  (1) L-homoserine + NAD(+) = L-aspartate 4-semialdehyde + NADH + H(+). (2) L-homoserine + NADP(+) = L-aspartate 4-semialdehyde + NADPH + H(+)
- MetC, Cystathionine gamma-synthase (COG0626; EC 2.5.1.48): MSIP34_RS07270 (WP_015830125.1, 389 aa), MSIP34_RS07830 (WP_015830212.1, 389 aa)
  O-succinyl-L-homoserine + L-cysteine = L,L-cystathionine + succinate + H(+)
- MET2, Homoserine O-acetyltransferase (COG2021; EC 2.3.1.31): MSIP34_RS12690 (WP_015831010.1, 379 aa)
  L-homoserine + acetyl-CoA = O-acetyl-L-homoserine + CoA
- MET17, O-acetylhomoserine sulfhydrylase (COG2873; EC 2.5.1.49): MSIP34_RS09800 (WP_015830540.1, 423 aa)
  O-acetyl-L-homoserine + methanethiol = L-methionine + acetate + H(+)
- MetE, Methionine synthase II (cobalamin-independent) (COG0620; EC 2.1.1.14): MSIP34_RS05540 (WP_015829851.1, 766 aa)
  5-methyltetrahydropteroyltri-L-glutamate + L-homocysteine = tetrahydropteroyltri-L-glutamate + L-methionine
- MetH1, Methionine synthase I (cobalamin-dependent), methyltransferase domain (COG0646; EC 2.1.1.13): MSIP34_RS12970 (WP_015831061.1, 1289 aa)
  (6S)-5-methyl-5,6,7,8-tetrahydrofolate + L-homocysteine = (6S)-5,6,7,8-tetrahydrofolate + L-methionine
- MetH2, Methionine synthase I, cobalamin-binding domain (COG1410; EC 2.1.1.13): MSIP34_RS12970 (WP_015831061.1, 1289 aa)
  (6S)-5-methyl-5,6,7,8-tetrahydrofolate + L-homocysteine = (6S)-5,6,7,8-tetrahydrofolate + L-methionine
- MetK, S-adenosylmethionine synthetase (COG0192; EC 2.5.1.6): MSIP34_RS00935 (WP_013441002.1, 385 aa)
  L-methionine + ATP + H2O = S-adenosyl-L-methionine + phosphate + diphosphate
Not found in this genome: MetA (COG1897), MetK2 (COG1812)

Pathway or system: Methionine biosynthesis.
